DTDP-L-rhamnose biosynthesis in Reinekea forsetii

Class: Carbohydrate biosynthesis. Proteins placed by automatic annotation (unreviewed entries).

Member: dTDP-4-dehydrorhamnose 3,5-epimerase (EC 5.1.3.13). Genes: REIFOR_00777 (A0A2K8KM79)
  dTDP-4-dehydro-6-deoxy-alpha-D-glucose = dTDP-4-dehydro-beta-L-rhamnose [RHEA:16969]
Member: dTDP-4-dehydrorhamnose reductase (EC 1.1.1.133). Genes: REIFOR_02420 (A0A2K8KS37), REIFOR_00778 (A0A2K8KSR4)
  dTDP-beta-L-rhamnose + NADP(+) = dTDP-4-dehydro-beta-L-rhamnose + NADPH + H(+) [RHEA:21796]
